Coenzyme F0 biosynthesis in Nocardioides flavescens

Class: Cofactor biosynthesis. Proteins placed by automatic annotation (unreviewed entries).

Member: 5-amino-6-(D-ribitylamino)uracil--L-tyrosine 4-hydroxyphenyl transferase (EC 2.5.1.147); 7,8-didemethyl-8-hydroxy-5-deazariboflavin synthase (EC 4.3.1.32). Genes: GRQ65_07625 (A0A6L7EVE5)
  5-amino-6-(D-ribitylamino)uracil + L-tyrosine + S-adenosyl-L-methionine = 5-amino-5-(4-hydroxybenzyl)-6-(D-ribitylimino)-5,6-dihydrouracil + 2-iminoacetate + 5'-deoxyadenosine + L-methionine + H(+) [RHEA:55200]
  5-amino-5-(4-hydroxybenzyl)-6-(D-ribitylimino)-5,6-dihydrouracil + S-adenosyl-L-methionine = 7,8-didemethyl-8-hydroxy-5-deazariboflavin + 5'-deoxyadenosine + L-methionine + NH4(+) + H(+) [RHEA:55204]
